MapMan bin: Phytohormone action > gibberellin > biosynthesis > ent-copalyl diphosphate synthase
Species: Medicago truncatula
Database: MapMan bin assignment (PLAZA 5.0)
Identifier: 11.6.1.1
Parent bin: Phytohormone action > gibberellin > biosynthesis

Genes assigned to this bin (3):
- Medtr7g011663
- Medtr7g011770
- Medtr7g094970
